CTP biosynthesis via salvage pathway in Christiangramia salexigens

Class: Pyrimidine metabolism. Proteins placed by automatic annotation (unreviewed entries).

Sub-pathway: CTP from cytidine
Step 1 of 3: uridine/cytidine kinase (EC 2.7.1.48). Genes: LPB144_01235 (A0A1L3J1W4)
  cytidine + ATP = CMP + ADP + H(+) [RHEA:24674]
  uridine + ATP = UMP + ADP + H(+) [RHEA:16825]
